Pathway: Tyrosine metabolism - Chitinophaga pollutisoli
KEGG pathway cpol00350
Organism: Chitinophaga pollutisoli (Prokaryotes > Bacteria > Bacteroidota > Chitinophaga)
Derived from the reference map by orthology, which does not show that the pathway is active here.
Only part of this genome's gene assignments is listed here.
Class: Metabolism > Amino acid metabolism

## Reactions
  L-Tyrosine <=> 3-(4-Hydroxyphenyl)pyruvate. L-Tyrosine + 2-Oxoglutarate <=> 3-(4-Hydroxyphenyl)pyruvate + L-Glutamate (R00734, EC 2.6.1.1, 2.6.1.9). Catalysed by aspartate aminotransferase: WJU16_13180, WJU16_21300; histidinol-phosphate aminotransferase: hisC (WJU16_19215).
